Nucleotide metabolism > pyrimidines > phosphotransfers > plastidial UMP kinase (PUMPKIN)
Aegilops tauschii, MapMan bin assignment (PLAZA 5.0)

Identifier: 6.2.3.2
Parent bin: Nucleotide metabolism > pyrimidines > phosphotransfers

Genes assigned to this bin (1):
- AET3Gv21207500
